# Amino acid metabolism > biosynthesis > glutamate family > glutamate-derived amino acids > proline

Organism: Lonicera japonica
Source: MapMan bin assignment (PLAZA 5.0)

Amino acid metabolism > biosynthesis > glutamate family > glutamate-derived amino acids > proline > main pathway (6):
Lj8C78T4 Lj8A78T46 Lj2A394G34 Lj1A1105T22 Lj3C963T11 Lj2C88T11

Amino acid metabolism > biosynthesis > glutamate family > glutamate-derived amino acids > proline > alternative pathway (1):
- Lj2A320T45

Identifier: 4.1.1.1.4
Parent bin: Amino acid metabolism > biosynthesis > glutamate family > glutamate-derived amino acids
Child terms with annotated genes: Amino acid metabolism > biosynthesis > glutamate family > glutamate-derived amino acids > proline > main pathway (6); Amino acid metabolism > biosynthesis > glutamate family > glutamate-derived amino acids > proline > alternative pathway (1)
